One subsystem of EMBL GEMs Actinotignum schaalii CCUG 27420, a genome-scale metabolic model of Actinotignum schaalii CCUG 27420: 4 reactions and 1 gene.
The model file names no subsystems; reactions are grouped by the subsystem or pathway that their identifiers have in BiGG, VMH, KEGG or MetaCyc, so a group may be only a fragment of its pathway.

reaction | equation | compartment | EC | gene rule | PMID
DCPDPS | Farnesyl diphosphate + 7 Isopentenyl diphosphate => 7 Diphosphate + (E,E,E,E,E,E,E,Z,Z) Decaprenyl diphosphate | cytosol | - | - | -
UDPDPS2 | Isopentenyl diphosphate + (E,E,E,E,E,E,E,Z,Z) Decaprenyl diphosphate => Diphosphate + Undecaprenyl diphosphate | cytosol | - | uppS [WP_026429416_1] | -
Decaprenyl synthase | Farnesyl diphosphate + 7 Isopentenyl diphosphate => 7 Diphosphate + All trans Decaprenyl diphosphate | cytosol | 2.5.1.91 | - | -
Undecaprenyl-diphosphate synthase | Isopentenyl diphosphate + All trans Decaprenyl diphosphate => Diphosphate + Undecaprenyl diphosphate | cytosol | - | uppS [WP_026429416_1] | -

Subsystem: Polyprenyl Metabolism